L-tryptophan biosynthesis in Nitrobacter vulgaris

Class: Amino-acid biosynthesis. Proteins placed by automatic annotation (unreviewed entries).

Sub-pathway: L-tryptophan from chorismate
Step 1 of 5: anthranilate synthase (EC 4.1.3.27). Genes: B2M20_14000 (A0A1V4HWA9)
  chorismate + L-glutamine = anthranilate + pyruvate + L-glutamate + H(+) [RHEA:21732]
Step 2 of 5: anthranilate phosphoribosyltransferase (EC 2.4.2.18). Genes: trpD (B2M20_10655, A0A1V4HYH2)
  N-(5-phospho-beta-D-ribosyl)anthranilate + diphosphate = 5-phospho-alpha-D-ribose 1-diphosphate + anthranilate [RHEA:11768]
Step 3 of 5: phosphoribosylanthranilate isomerase (EC 5.3.1.24). Genes: trpF (B2M20_00295, A0A1V4I4H5)
  N-(5-phospho-beta-D-ribosyl)anthranilate = 1-(2-carboxyphenylamino)-1-deoxy-D-ribulose 5-phosphate [RHEA:21540]
Step 4 of 5: indole-3-glycerol-phosphate synthase (EC 4.1.1.48). Genes: trpC (B2M20_10660, A0A1V4HYL1)
  1-(2-carboxyphenylamino)-1-deoxy-D-ribulose 5-phosphate + H(+) = (1S,2R)-1-C-(indol-3-yl)glycerol 3-phosphate + CO2 + H2O [RHEA:23476]
Step 5 of 5: tryptophan synthase (EC 4.2.1.20). Genes: trpA (B2M20_00285, A0A1V4I3C3), trpB (B2M20_00290, A0A1V4I3N2)
  (1S,2R)-1-C-(indol-3-yl)glycerol 3-phosphate + L-serine = D-glyceraldehyde 3-phosphate + L-tryptophan + H2O [RHEA:10532]
